Glycine and Serine Metabolism in Sphingomonas echinoides ATCC 14820
Subsystem of EMBL GEMs Sphingomonas echinoides ATCC 14820, a genome-scale metabolic model of Sphingomonas echinoides ATCC 14820. It holds 9 reactions and 8 genes.
The model file names no subsystems; reactions are grouped by the subsystem or pathway that their identifiers have in BiGG, VMH, KEGG or MetaCyc, so a group may be only a fragment of its pathway.

1. D-serine dehydrogenase (DSERDHr)
   NADP+ + D-Serine <-> 2-Aminomalonate semialdehyde + H+ + NADPH  (cytosol)
   Genes: WP_040601692.1

2. L-serine dehydrogenase (LSERDHr), EC 1.1.1.276
   NADP+ + L-Serine <-> 2-Aminomalonate semialdehyde + H+ + NADPH  (cytosol)
   Genes: WP_010408830.1 or WP_040601692.1

3. Glycerate kinase (GLYCK2), EC 2.7.1.31
   ATP + (R)-Glycerate -> D-Glycerate 2-phosphate + ADP + H+  (cytosol)

4. Phosphoglycerate dehydrogenase (PGCD), EC 1.1.1.95
   3-Phospho-D-glycerate + NAD+ -> 3-Phosphohydroxypyruvate + H+ + NADH  (cytosol)
   Genes: WP_010404778.1

5. Phosphoserine transaminase (PSERT), EC 2.6.1.52
   3-Phosphohydroxypyruvate + L-Glutamate -> 2-Oxoglutarate + O-Phospho-L-serine  (cytosol)
   Genes: WP_010404777.1

6. Phosphoserine phosphatase (L-serine) (PSP_L), EC 3.1.3.3
   H2O + O-Phospho-L-serine -> Phosphate + L-Serine  (cytosol)
   Genes: WP_010403243.1

7. Glycine hydroxymethyltransferase, reversible (GHMT2r), EC 2.1.2.1
   L-Serine + 5,6,7,8-Tetrahydrofolate <-> Glycine + H2O + 5,10-Methylenetetrahydrofolate  (cytosol)
   Genes: WP_010406144.1

8. L-serine deaminase (SERD_L), EC 4.3.1.19
   L-Serine -> Ammonium + Pyruvate  (cytosol)
   Genes: WP_010403493.1

9. L-threonine dehydrogenase (THRD), EC 1.1.1.103
   NAD+ + L-Threonine -> L-2-Amino-3-oxobutanoate + H+ + NADH  (cytosol)
   Genes: WP_010402447.1